FoF1-type ATP synthase in Sinorhizobium meliloti 1021

Genome GCF_000006965.1 (Alphaproteobacteria); 8 of 12 orthologous groups present.

- AtpA, FoF1-type ATP synthase, alpha subunit (COG0056; EC 7.1.2.2): SM_RS15550 (WP_003530298.1, 509 aa)
  ATP + H2O + 4 H(+)(in) = ADP + phosphate + 5 H(+)(out)
- AtpD, FoF1-type ATP synthase, beta subunit (COG0055; EC 7.1.2.2): SM_RS15540 (WP_003530302.1, 504 aa)
  ATP + H2O + 4 H(+)(in) = ADP + phosphate + 5 H(+)(out)
- AtpG, FoF1-type ATP synthase, gamma subunit (COG0224; EC 7.1.2.2): SM_RS15545 (WP_003530300.1, 294 aa)
  ATP + H2O + 4 H(+)(in) = ADP + phosphate + 5 H(+)(out)
- AtpH, FoF1-type ATP synthase, delta subunit (COG0712; EC 7.1.2.2): SM_RS15555 (WP_010970368.1, 188 aa)
  ATP + H2O + 4 H(+)(in) = ADP + phosphate + 5 H(+)(out)
- AtpC, FoF1-type ATP synthase, epsilon subunit (COG0355; EC 7.1.2.2): SM_RS15535 (WP_003530304.1, 134 aa)
  ATP + H2O + 4 H(+)(in) = ADP + phosphate + 5 H(+)(out)
- AtpB, FoF1-type ATP synthase, membrane subunit a (COG0356; EC 7.1.2.2): SM_RS04260 (WP_003533645.1, 250 aa)
  ATP + H2O + 4 H(+)(in) = ADP + phosphate + 5 H(+)(out)
- AtpF, FoF1-type ATP synthase, membrane subunit b or b' (COG0711; EC 7.1.2.2): SM_RS04270 (WP_010968855.1, 204 aa), SM_RS04275 (WP_003533637.1, 161 aa)
  ATP + H2O + 4 H(+)(in) = ADP + phosphate + 5 H(+)(out)
- AtpZ, FoF1-type ATP synthase AtpZ/Atp1/AtpQ subunit, putative Ca2+/Mg2+ transporter (COG5336; EC 7.1.2.2): SM_RS04255 (WP_003533647.1, 120 aa)
  ATP + H2O + 4 H(+)(in) = ADP + phosphate + 5 H(+)(out)
Not found in this genome: AtpE (COG0636), AtpI (COG3312), Atp1 (COG5756), AtpR (COG5757)
